Receptor: TIMD4
Organism: Gallus gallus

Ligands in cell-cell communication lists:
HMGB1 (High mobility group protein B1): listed by ConnectomeDB2025; inferred from the human pair; PMID 22842346
LGALSL2: listed by ConnectomeDB2025; inferred from the human pair; PMID 16286920